L-leucine biosynthesis in Mucilaginibacter polytrichastri

Class: Amino-acid biosynthesis. Proteins placed by automatic annotation (unreviewed entries).

Sub-pathway: L-leucine from 3-methyl-2-oxobutanoate
Step 2 of 4: 3-isopropylmalate dehydratase (EC 4.2.1.33). Genes: leuC (RG47T_3283, A0A1Q6A1C9), RG47T_3285 (A0A1Q6A1H3)
  (2R,3S)-3-isopropylmalate = (2S)-2-isopropylmalate [RHEA:32287]
Step 3 of 4: 3-isopropylmalate dehydrogenase (EC 1.1.1.85). Genes: leuB (RG47T_3287, A0A1Q6A1D2)
  (2R,3S)-3-isopropylmalate + NAD(+) = 4-methyl-2-oxopentanoate + CO2 + NADH [RHEA:32271]
Step 4 of 4: branched-chain-amino-acid transaminase (EC 2.6.1.42). Genes: RG47T_5038 (A0A1Q6A6C6)
  L-leucine + 2-oxoglutarate = 4-methyl-2-oxopentanoate + L-glutamate [RHEA:18321]
  L-valine + 2-oxoglutarate = 3-methyl-2-oxobutanoate + L-glutamate [RHEA:24813]
  L-isoleucine + 2-oxoglutarate = (S)-3-methyl-2-oxopentanoate + L-glutamate [RHEA:24801]
